Organism: Carica papaya
Source: MapMan bin assignment (PLAZA 5.0)

Basal factor (1):
Cpa.g.sc7.213

Initiation factor (1):
Cpa.g.sc544.3

Initiation factor (1):
Cpa.g.sc128.24

CCG-interacting transcriptional regulator (1):
Cpa.g.sc62.73

TFIf basal factor heterodimer (2):
Cpa.g.sc25.86, Cpa.g.sc36.199

Termination factor (1):
Cpa.g.sc65.22

MapMan bin: RNA biosynthesis > RNA polymerase I-dependent transcription
Identifier: 15.2
Parent bin: RNA biosynthesis
Child terms with annotated genes: RNA biosynthesis > RNA polymerase I-dependent transcription > basal transcription factor (TFIa/RRN3) (1); RNA biosynthesis > RNA polymerase I-dependent transcription > transcription initiation factor (BRP1) (1); RNA biosynthesis > RNA polymerase I-dependent transcription > transcription initiation factor (CCG/MEE12) (1); RNA biosynthesis > RNA polymerase I-dependent transcription > CCG-interacting transcriptional regulator (CBP) (1); RNA biosynthesis > RNA polymerase I-dependent transcription > TFIf basal transcription factor heterodimer (2); RNA biosynthesis > RNA polymerase I-dependent transcription > transcription termination factor (TTF1) (1)
